Organism: Sphingomonas glacialis. Proteins placed by automatic annotation (unreviewed entries).

Sub-pathway: (R)-lactate from methylglyoxal
Step 2 of 2: hydroxyacylglutathione hydrolase (EC 3.1.2.6). Genes: gloB (EAH76_00215, A0A502G3A0)
  an S-(2-hydroxyacyl)glutathione + H2O = a 2-hydroxy carboxylate + glutathione + H(+) [RHEA:21864]

Pathway: methylglyoxal degradation (secondary metabolite metabolism) in Sphingomonas glacialis.
